Peptidyl-diphthamide biosynthesis in Hemiprocne comata

Class: Protein modification. Proteins placed by automatic annotation (unreviewed entries).

Member: diphthine--ammonia ligase (EC 6.3.1.14). Genes: Dph6 (HEMCOM_R14536, A0A7K9DKW9)
  diphthine-[translation elongation factor 2] + NH4(+) + ATP = diphthamide-[translation elongation factor 2] + AMP + diphosphate + H(+) [RHEA:19753]
Member: 2-(3-amino-3-carboxypropyl)histidine synthase (EC 2.5.1.108). Genes: Dph1 (HEMCOM_R02180, A0A7K9DNB0)
  L-histidyl-[translation elongation factor 2] + S-adenosyl-L-methionine = 2-[(3S)-amino-3-carboxypropyl]-L-histidyl-[translation elongation factor 2] + S-methyl-5'-thioadenosine + H(+) [RHEA:36783]
Member: diphthine methyl ester synthase (EC 2.1.1.314). Genes: Dph5 (HEMCOM_R07608, A0A7K9D760)
  2-[(3S)-amino-3-carboxypropyl]-L-histidyl-[translation elongation factor 2] + 4 S-adenosyl-L-methionine = diphthine methyl ester-[translation elongation factor 2] + 4 S-adenosyl-L-homocysteine + 3 H(+) [RHEA:42652]
Other members. Genes: Dph2 (HEMCOM_R13057, A0A7K9CZI8)
